# Influenza A - Vidua chalybeata (village indigobird)
KEGG pathway vcha05164
Organism: Vidua chalybeata (village indigobird) (Eukaryotes > Animals > Birds > Passeriformes)
Derived from the reference map by orthology, which does not show that the pathway is active here.
Only part of this genome's gene assignments is listed here.
Class: Human Diseases > Infectious disease: viral

Interactions and regulation (reference wiring, genes placed by orthology):
* DNAJB1 inhibits DNAJC3.
* TRIM25 activates RIGI by ubiquitination.
* RIGI activates MAVS.
* MAVS indirectly activates CHUK/IKBKB/IKBKG.
* MAVS activates TRAF3.
* CHUK/IKBKB/IKBKG phosphorylates NFKBIA.
* NFKBIA dissociates from NFKB1.
* NFKB1 induces expression of 128800990 [IL1B], IL6, IL12B/128786570 [IL12B], 128787004 [IL8] and 128798189 [CCL5].
* TRAF3 activates TBK1.
* TLR3 activates TICAM1.
* TICAM1 indirectly activates CHUK/IKBKB/IKBKG.
* IFIH1 activates MAVS.
* MYD88 activates IRAK4.
* IRAK4 activates CHUK/IKBKB and CHUK.
* CHUK/IKBKB phosphorylates NFKBIA.
* IFNG activates IFNGR1/IFNGR2.
* IFNGR1/IFNGR2 binds JAK1/JAK2.
* JAK1/JAK2 activates STAT1 by phosphorylation.
* IFNAR2 binds JAK1.
* JAK1 activates STAT1 by phosphorylation.
* SOCS3 inhibits STAT1.
* PIK3R1 group (PIK3R1, PIK3R3, PIK3R2, PIK3CB, PIK3CA, PIK3CD) activates Phosphatidylinositol-3,4,5-trisphosphate.
* Phosphatidylinositol-3,4,5-trisphosphate activates AKT3/AKT1.
* CIITA induces expression of 128801798 [MHC2].
* FASLG activates FAS.
* FAS activates the complex of FADD + TRADD.
* RSAD2 inhibits FDPS.
* BAK1 activates 128798195 [CYC].
* 128798195 [CYC] activates CASP9.
* CASP9 activates CASP3.
* APAF1 activates CASP9.
* PRKCA indirectly activates RAF1.
* RAF1 activates MAP2K1/MAP2K2 by phosphorylation.
* MAP2K1/MAP2K2 activates MAPK1 by phosphorylation.

Genes:
* FDPS (128801156): farnesyl diphosphate synthase [K00787; EC 2.5.1.1, 2.5.1.10]
* PIK3CB (128792956): phosphatidylinositol-4,5-bisphosphate 3-kinase catalytic subunit alpha/beta/delta [K00922; EC 2.7.1.153]
* PIK3CA (128793042): phosphatidylinositol-4,5-bisphosphate 3-kinase catalytic subunit alpha/beta/delta [K00922; EC 2.7.1.153]
* PIK3CD (128798989): phosphatidylinositol-4,5-bisphosphate 3-kinase catalytic subunit alpha/beta/delta [K00922; EC 2.7.1.153]
* APAF1 (128788592): apoptotic protease-activating factor [K02084]
* CDK6 (128786195): cyclin-dependent kinase 6 [K02091; EC 2.7.11.22]
* CASP3 (128786656): caspase 3 [K02187; EC 3.4.22.56]
* FADD (128789432): FAS-associated death domain protein [K02373]
* NFKB1 (128787060): nuclear factor NF-kappa-B p105 subunit [K02580]
* PIK3R1 (128781713): phosphoinositide-3-kinase regulatory subunit alpha/beta/delta [K02649]
* PIK3R3 (128792004): phosphoinositide-3-kinase regulatory subunit alpha/beta/delta [K02649]
* PIK3R2 (128800581): phosphoinositide-3-kinase regulatory subunit alpha/beta/delta [K02649]
* PRKCA (128797566): classical protein kinase C alpha type [K02677; EC 2.7.11.13]
* TNFRSF1A (128784028): tumor necrosis factor receptor superfamily member 1A [K03158]
* TRADD (128793691): tumor necrosis factor receptor type 1-associated DEATH domain protein [K03171]
* TRAF3 (128789210): TNF receptor-associated factor 3 [K03174]
* EIF2S1 (128790203): translation initiation factor 2 subunit 1 [K03237]
* RAF1 (128793917): RAF proto-oncogene serine/threonine-protein kinase [K04366; EC 2.7.11.1]
* MAP2K1 (128794638): mitogen-activated protein kinase kinase 1 [K04368; EC 2.7.12.2]
* MAP2K2 (128800697): mitogen-activated protein kinase kinase 2 [K04369; EC 2.7.12.2]
* MAPK1 (128796975): mitogen-activated protein kinase 1/3 [K04371; EC 2.7.11.24]
* FASLG (128792512): tumor necrosis factor ligand superfamily member 6 [K04389]
* FAS (128791299): tumor necrosis factor receptor superfamily member 6 [K04390]
* CASP9 (128799011): caspase 9 [K04399; EC 3.4.22.62]
* JAK2 (128781798): Janus kinase 2 [K04447; EC 2.7.10.2]
* AKT3 (128785101): RAC serine/threonine-protein kinase [K04456; EC 2.7.11.1]
* AKT1 (128789564): RAC serine/threonine-protein kinase [K04456; EC 2.7.11.1]
* CHUK (128791441): inhibitor of nuclear factor kappa-B kinase subunit alpha [K04467; EC 2.7.11.10]
* EP300 (128788114): E1A/CREB-binding protein [K04498; EC 2.3.1.48]
* CREBBP (128796023): E1A/CREB-binding protein [K04498; EC 2.3.1.48]
* 128800990: interleukin 1 beta [K04519]
* IFNG (128788295): interferon gamma [K04687]
* SOCS3 (128797862): suppressor of cytokine signaling 3 [K04696]
* TNFSF10 (128793171): tumor necrosis factor ligand superfamily member 10 [K04721]
* MYD88 (128797427): myeloid differentiation primary response protein MyD88 [K04729]
* IRAK4 (128787813): interleukin-1 receptor-associated kinase 4 [K04733; EC 2.7.11.1]
* NFKBIA (128789094): NF-kappa-B inhibitor alpha [K04734]
* IFNAR2 (128782754): interferon receptor 2 [K05131]
* IFNGR1 (128785399): interferon gamma receptor 1 [K05132]
* IFNGR2 (128782767): interferon gamma receptor 2 [K05133]
* TLR3 (128786662): toll-like receptor 3 [K05401]
* IL6 (128783427): interleukin 6 [K05405]
* TBK1 (128788206): TANK-binding kinase 1 [K05410; EC 2.7.11.10]
* 128786570: interleukin 12B [K05425]
* IL12B (128795779): interleukin 12B [K05425]
* IL18 (128799233): interleukin 18 [K05482]
* 128794856: actin beta/gamma 1 [K05692]
* ACTB (128796425): actin beta/gamma 1 [K05692]
* ACTG1 (128797881): actin beta/gamma 1 [K05692]
* TICAM1 (128800484): toll-like receptor adapter molecule 1 [K05842]
* VDAC1 (128795537): voltage-dependent anion channel protein 1 [K05862]
* SLC25A6 (128783512): solute carrier family 25 (mitochondrial adenine nucleotide translocator), member 4/5/6/31 [K05863]
* SLC25A4 (128786894): solute carrier family 25 (mitochondrial adenine nucleotide translocator), member 4/5/6/31 [K05863]
* SLC25A5 (128795075): solute carrier family 25 (mitochondrial adenine nucleotide translocator), member 4/5/6/31 [K05863]
* 128801798: MHC class II antigen [K06752]
* IKBKB (128800921): inhibitor of nuclear factor kappa-B kinase subunit beta [K07209; EC 2.7.11.10]
* IKBKG (128801835): inhibitor of nuclear factor kappa-B kinase subunit gamma [K07210]
* RAB11A (128794476): Ras-related protein Rab-11A [K07904]
* 128801268: Ras-related protein Rab-11A [K07904]
* CIITA (128796217): MHC class II transactivator [K08060; EC 2.7.11.1]
* 128798195: cytochrome c [K08738]
* DNAJB1 (128802119): DnaJ homolog subfamily B member 1 [K09507]
* DNAJC3 (128783382): DnaJ homolog subfamily C member 3 [K09523]
* TMPRSS2 (128784717): transmembrane protease serine 2 [K09633; EC 3.4.21.122]
* TMPRSS4 (128799172): transmembrane protease serine 4 [K09635; EC 3.4.21.-]
* 128787004: interleukin 8 [K10030]
* TRIM25 (128797544): tripartite motif-containing protein 25 [K10652; EC 2.3.2.27]
* JAK1 (128792315): Janus kinase 1 [K11217; EC 2.7.10.2]
* STAT1 (128790843): signal transducer and activator of transcription 1 [K11220]
* 128798189: C-C motif chemokine 5 [K12499]
* RIGI (128802499): ATP-dependent RNA helicase DDX58 [K12646; EC 5.6.2.6]
* IFIH1 (128790564): interferon-induced helicase C domain-containing protein 1 [K12647; EC 5.6.2.6]
* MAVS (128787618): mitochondrial antiviral-signaling protein [K12648]
* NLRX1 (128799251): NLR family member X1 [K12653]
* ADAR (128801185): double-stranded RNA-specific adenosine deaminase [K12968; EC 3.5.4.37]
* BAK1 (128799347): Bcl-2 homologous antagonist/killer [K14021]
* NXT2 (128795435): NTF2-related export protein 1/2 [K14285]
* XPO1 (128785464): exportin-1 [K14290]
* PABPN1L (128793370): polyadenylate-binding protein 2 [K14396]
* CPSF4 (128796126): cleavage and polyadenylation specificity factor subunit 4 [K14404]
* 128783923: interferon-induced GTP-binding protein Mx [K14754]
* KPNA5 (128785021): importin subunit alpha-6/7 [K15042]
* KPNA6 (128799882): importin subunit alpha-6/7 [K15042]
* KPNA7 (128796119): importin subunit alpha-1/8 [K15043]
* KPNA2 (128797567): importin subunit alpha-1/8 [K15043]
* RSAD2 (128784957): radical S-adenosyl methionine domain-containing protein 2 [K15045]
* PRKCB (128796205): classical protein kinase C beta type [K19662; EC 2.7.11.13]
* KPNA1 (128784748): importin subunit alpha-5 [K23940]
